5-phospho-alpha-D-ribose 1-diphosphate biosynthesis in Microbacterium sediminis

Class: Metabolic intermediate biosynthesis. Proteins placed by automatic annotation (unreviewed entries).

Sub-pathway: 5-phospho-alpha-D-ribose 1-diphosphate from D-ribose 5-phosphate (route I)
Step 1 of 1: ribose-phosphate diphosphokinase (EC 2.7.6.1). Genes: prs (A7J15_11560, A0A1B9NJ60)
  D-ribose 5-phosphate + ATP = 5-phospho-alpha-D-ribose 1-diphosphate + AMP + H(+) [RHEA:15609]

Sub-pathway: 5-phospho-alpha-D-ribose 1-diphosphate from D-ribose 5-phosphate (route II)
Step 3 of 3: ribose 1,5-bisphosphate phosphokinase (EC 2.7.4.23). Genes: phnN (A7J15_10080, A0A1B9N8C6)
  alpha-D-ribose 1,5-bisphosphate + ATP = 5-phospho-alpha-D-ribose 1-diphosphate + ADP [RHEA:20109]
